OR4K2
Organism: Homo sapiens
Evidence: text mining, prediction, high-throughput screens or automatic expansion of pathway diagrams; not curated as such by hand
Identifier: Q8NGD2
Protein name: Olfactory receptor 4K2

Text-mined or predicted regulation:
Transcription factors without a cited paper, each regulates transcription of OR4K2: CTCF, EGR1 [PAZAR, DoRothEA confidence D]

Intercellular roles and location: cell surface, plasma membrane, receptor, transmembrane